Pathway: RNA degradation - Pseudoalteromonas espejiana
KEGG pathway pea03018
Organism: Pseudoalteromonas espejiana (Prokaryotes > Bacteria > other Gammaproteobacteria > Pseudoalteromonas)
Derived from the reference map by orthology, which does not show that the pathway is active here.
Class: Genetic Information Processing > Folding, sorting and degradation

## Genes
nudH (PESP_a2933): putative (di)nucleoside polyphosphate hydrolase [K08311; EC 3.6.1.-]
rne (PESP_a1576): ribonuclease E [K08300; EC 3.1.26.12]
rhlB (PESP_a0141): ATP-dependent RNA helicase RhlB [K03732; EC 5.6.2.7]
eno (PESP_a2936): enolase [K01689; EC 4.2.1.11]
pnp (PESP_a1293): polyribonucleotide nucleotidyltransferase [K00962; EC 2.7.7.8]
rhlE (PESP_a1437): ATP-dependent RNA helicase RhlE [K11927; EC 5.6.2.7]
PESP_a3069: hypothetical protein [K11927; EC 5.6.2.7]
PESP_a3842: hypothetical protein [K11927; EC 5.6.2.7]
PESP_b0677: hypothetical protein [K11927; EC 5.6.2.7]
vacB (PESP_a3252): ribonuclease R [K12573; EC 3.1.13.1]
deaD (PESP_a1272): ATP-dependent RNA helicase DeaD [K05592; EC 5.6.2.7]
recQ (PESP_a0667): ATP-dependent DNA helicase RecQ [K03654; EC 5.6.2.4]
recQ (PESP_b0240): ATP-dependent DNA helicase RecQ [K03654; EC 5.6.2.4]
rho (PESP_a0139): transcription termination factor Rho [K03628]
dnaK (PESP_b0620): molecular chaperone DnaK [K04043]
groEL (PESP_a3559): chaperonin GroEL [K04077; EC 5.6.1.7]
hfq (PESP_a3545): host factor-I protein [K03666]
ppk (PESP_a3497): polyphosphate kinase [K00937; EC 2.7.4.1]
pcnB (PESP_a3109): poly(A) polymerase [K00970; EC 2.7.7.19]
